Organism: Oryza sativa Japonica Group
Source: MapMan bin assignment (MapMan store resource 541)

Genes assigned to this bin (1):
- LOC4337676 (isovaleryl-CoA dehydrogenase, mitochondrial-like)

MapMan bin: Amino acid metabolism > amino acid degradation > branched-chain amino acids > isovaleryl-CoA-dehydrogenase (IVDH)
Identifier: 4.6.7.3
Parent bin: Amino acid metabolism > amino acid degradation > branched-chain amino acids
